Staphyloxanthin biosynthesis in Prosthecobacter debontii

Class: Carotenoid biosynthesis. Proteins placed by automatic annotation (unreviewed entries).

Other members. Genes: SAMN02745166_02021 (A0A1T4XU01)
